# Multi-process regulation > G-protein-dependent signalling > G-protein coupled receptor (GPCR)

Organism: Vaccinium macrocarpon
Source: MapMan bin assignment (PLAZA 5.0)

Genes assigned to this bin (1):
- vmacro04115

Identifier: 27.9.1
Parent bin: Multi-process regulation > G-protein-dependent signalling
